# Nucleotide excision repair - Clavibacter californiensis
KEGG pathway ccaf03420
Organism: Clavibacter californiensis (Prokaryotes > Bacteria > Actinomycetota > Clavibacter)
Genes are placed on KEGG's reference pathway by orthology. The organism may not use every step.
Only part of this genome's gene assignments is listed here.
Class: Genetic Information Processing > Replication and repair

Nucleotide excision repair (NER) is a mechanism to recognize and repair bulky DNA damage caused by compounds, environmental carcinogens, and exposure to UV-light. In humans hereditary defects in the NER pathway are linked to at least three diseases: xeroderma pigmentosum (XP), Cockayne syndrome (CS), and trichothiodystrophy (TTD). The repair of damaged DNA involves at least 30 polypeptides within two different sub-pathways of NER known as transcription-coupled repair (TCR-NER) and global genome repair (GGR-NER). TCR refers to the expedited repair of lesions located in the actively transcribed strand of genes by RNA polymerase II (RNAP II). In GGR-NER the first step of damage recognition involves XPC-hHR23B complex together with XPE complex (in prokaryotes, uvrAB complex). The following steps of GGR-NER and TCR-NER are similar.

## Genes
ligA (FGD68_09395): NAD-dependent DNA ligase LigA [K01972; EC 6.5.1.2]
polA (FGD68_11205): DNA polymerase I [K02335; EC 2.7.7.7]
FGD68_08080: ATP-dependent helicase [K03657; EC 5.6.2.4]
FGD68_08095: ATP-dependent helicase [K03657; EC 5.6.2.4]
FGD68_15070: UvrD-helicase domain-containing protein [K03657; EC 5.6.2.4]
uvrB (FGD68_11180): excinuclease ABC subunit B [K03702]
uvrC (FGD68_11170): excinuclease ABC subunit C [K03703]
mfd (FGD68_13760): transcription-repair coupling factor [K03723; EC 5.6.2.4]
FGD68_14655: DEAD\/DEAH box helicase [K10843; EC 5.6.2.4]
